MapMan bin: RNA biosynthesis > transcriptional regulation > GRF-GIF transcription factor complex > cofactor component GIF
Species: Petunia axillaris
Database: MapMan bin assignment (PLAZA 5.0)
Identifier: 15.5.50.2
Parent bin: RNA biosynthesis > transcriptional regulation > GRF-GIF transcription factor complex

Genes assigned to this bin (6):
Peaxi162Scf00087g00083, Peaxi162Scf00120g00067, Peaxi162Scf00135g01012, Peaxi162Scf00542g00625, Peaxi162Scf00740g00550, Peaxi162Scf00767g00418
